L-tyrosine biosynthesis in Paraglaciecola hydrolytica

Class: Amino-acid biosynthesis. Proteins placed by automatic annotation (unreviewed entries).

Other members. Genes: tyrA (AX660_04010, A0A136A5W4)
